Tetrahydrofolate biosynthesis in Natrinema saccharevitans

Class: Cofactor biosynthesis. Proteins placed by automatic annotation (unreviewed entries).

Sub-pathway: 2-amino-4-hydroxy-6-hydroxymethyl-7,8-dihydropteridine diphosphate from 7,8-dihydroneopterin triphosphate
Step 3 of 4: dihydroneopterin aldolase (EC 4.1.2.25). Genes: mptD (A6E15_13990, A0A1S8AYZ9)
  7,8-dihydroneopterin = 6-hydroxymethyl-7,8-dihydropterin + glycolaldehyde [RHEA:10540]
Step 4 of 4: 2-amino-4-hydroxy-6-hydroxymethyldihydropteridine diphosphokinase (EC 2.7.6.3). Genes: mptE (A6E15_08715, A0A1S8AW33)
  6-hydroxymethyl-7,8-dihydropterin + ATP = (7,8-dihydropterin-6-yl)methyl diphosphate + AMP + H(+) [RHEA:11412]
